A KEGG organism pathway
Organism: Arachis hypogaea (peanut) (Eukaryotes > Plants > Eudicots > Pea family)
Projected from a reference pathway through KEGG orthologs, so not all of it need apply to this organism.

Reaction sequence 1:
(1) Palmitoyl-CoA => 3-Dehydrosphinganine. Palmitoyl-CoA + L-Serine <=> 3-Dehydrosphinganine + CoA + CO2 (R01281, EC 2.3.1.50). Catalysed by serine palmitoyltransferase: 112697129, 112697807, 112755029, 112756106, 112766007, 112766017.
(2) 3-Dehydrosphinganine => Sphinganine. Sphinganine + NADP+ <=> 3-Dehydrosphinganine + NADPH + H+ (R02978, EC 1.1.1.102). Catalysed by 3-dehydrosphinganine reductase: 112715031, 112741186, 112795882.
(3) Sphinganine => Dihydroceramide. Acyl-CoA + Sphinganine <=> CoA + Dihydroceramide (R06517, EC 2.3.1.291, 2.3.1.297). Catalysed by very-long-chain ceramide synthase: 112719732, 112750486, 112795995, 112802721; ceramide synthase: 112715579, 112784253.
(4) Dihydroceramide => N-Acylsphingosine. Dihydroceramide + 2 Ferrocytochrome b5 + Oxygen + 2 H+ <=> N-Acylsphingosine + 2 Ferricytochrome b5 + 2 H2O (R06519, EC 1.14.19.17). Catalysed by sphingolipid 4-desaturase/C4-monooxygenase: 112714605, 112785025.
(5) N-Acylsphingosine => Sphingosine. N-Acylsphingosine + H2O <=> Fatty acid + Sphingosine (R01494, EC 3.5.1.23). Catalysed by neutral ceramidase: 112701766, 112708820, 112720062, 112720890, 112764251, 112777892, 112791739.

Reaction sequence 2:
(1) Sphingosine => Sphingosine 1-phosphate. Sphingosine + ATP <=> Sphingosine 1-phosphate + ADP (R01926, EC 2.7.1.91). Catalysed by sphingosine kinase: 112714663, 112783948.
(2) Sphingosine 1-phosphate => Ethanolamine phosphate. Sphingosine 1-phosphate <=> Ethanolamine phosphate + Hexadecenal (R06516, EC 4.1.2.27). Catalysed by sphinganine-1-phosphate aldolase: 112744829, 112798119.

Further reactions:
* Dihydroceramide => Sphinganine. Dihydroceramide + H2O <=> Fatty acid + Sphinganine (R06518, EC 3.5.1.23). Catalysed by dihydroceramidase: 112722844; neutral ceramidase: 112701766, 112708820, 112720062, 112720890, 112764251, 112777892, 112791739.
* Sphinganine => Sphinganine 1-phosphate. ATP + Sphinganine <=> ADP + Sphinganine 1-phosphate (R02976, EC 2.7.1.91). Catalysed by sphingosine kinase: 112714663, 112783948.
* Sphinganine 1-phosphate => Ethanolamine phosphate. Sphinganine 1-phosphate <=> Ethanolamine phosphate + Hexadecanal (R02464, EC 4.1.2.27). Catalysed by sphinganine-1-phosphate aldolase: 112744829, 112798119.
* Sphinganine => Phytosphingosine. Sphinganine + 2 Ferrocytochrome b5 + Oxygen + 2 H+ <=> Phytosphingosine + 2 Ferricytochrome b5 + H2O (R06525, EC 1.14.18.5). Catalysed by sphinganine C4-monooxygenase: 112712501, 112750359, 112776107, 112801607.
* Phytoceramide => Phytosphingosine. Phytoceramide + H2O <=> Fatty acid + Phytosphingosine (R06528, EC 3.5.1.23). Catalysed by neutral ceramidase: 112701766, 112708820, 112720062, 112720890, 112764251, 112777892, 112791739.
* Dihydroceramide => Phytoceramide. Dihydroceramide + 2 Ferrocytochrome b5 + Oxygen + 2 H+ <=> Phytoceramide + 2 Ferricytochrome b5 + H2O (R06526, EC 1.14.18.5). Catalysed by sphinganine C4-monooxygenase: 112712501, 112750359, 112776107, 112801607.
* N-Acylsphingosine => Ceramide 1-phosphate. ATP + N-Acylsphingosine <=> ADP + Ceramide 1-phosphate (R01495, EC 2.7.1.138). Catalysed by ceramide kinase: 112716892, 112783083.
* N-Acylsphingosine => Ceramide phosphoethanolamine. Phosphatidylethanolamine + N-Acylsphingosine <=> Ceramide phosphoethanolamine + 1,2-Diacyl-sn-glycerol (R13541, EC 2.7.8.48). Catalysed by ceramide phosphoethanolamine synthase / phosphatidylethanolamine phospholipase C: 112743474, 112796867.
* Digalactosylceramide => Galactosylceramide. Digalactosylceramide + H2O <=> Galactosylceramide + D-Galactose (R04019, EC 3.2.1.22). Catalysed by alpha-galactosidase: 112715285, 112715805, 112743867, 112751575, 112783457, 112784376, 112797237, 112801794.
* Sphingosine => N-Acylsphingosine. Acyl-CoA + Sphingosine <=> CoA + N-Acylsphingosine (R01496, EC 2.3.1.291, 2.3.1.297). Catalysed by very-long-chain ceramide synthase: 112719732, 112750486, 112795995, 112802721; ceramide synthase: 112715579, 112784253.
* Glucosylceramide => N-Acylsphingosine. Glucosylceramide + H2O <=> D-Glucose + N-Acylsphingosine (R01498, EC 3.2.1.45). Catalysed by non-lysosomal glucosylceramidase: 112707951, 112711396, 112771451, 112775750.
* Lactosylceramide => Glucosylceramide. Lactosylceramide + H2O <=> Glucosylceramide + D-Galactose (R03355, EC 3.2.1.23). Catalysed by beta-galactosidase: 112702970, 112772254; beta-galactosidase: 112706517, 112771157.
* Gangliotriaosylceramide-II3 sulfate => Lactosylceramide sulfate. Gangliotriaosylceramide-II3 sulfate + H2O <=> Lactosylceramide sulfate + N-Acetyl-D-galactosamine (R12963, EC 3.2.1.52). Catalysed by hexosaminidase: 112703029, 112712310, 112744846, 112772054, 112776129, 112798136.
* Globoside => alpha-D-Galactosyl-(1->4)-beta-D-galactosyl-(1->4)-beta-D-glucosyl-(1<->1)-ceramide. alpha-D-Galactosyl-(1->4)-beta-D-galactosyl-(1->4)-beta-D-glucosyl-(1<->1)-ceramide + N-Acetyl-D-galactosamine <=> Globoside + H2O (R04184, EC 3.2.1.52). Catalysed by hexosaminidase: 112703029, 112712310, 112744846, 112772054, 112776129, 112798136.
* alpha-D-Galactosyl-(1->4)-beta-D-galactosyl-(1->4)-beta-D-glucosyl-(1<->1)-ceramide => Lactosylceramide. alpha-D-Galactosyl-(1->4)-beta-D-galactosyl-(1->4)-beta-D-glucosyl-(1<->1)-ceramide + H2O <=> D-Galactose + Lactosylceramide (R03618, EC 3.2.1.22). Catalysed by alpha-galactosidase: 112715285, 112715805, 112743867, 112751575, 112783457, 112784376, 112797237, 112801794.
* D-Galactosyl-N-acetyl-D-galactosaminyl-(N-acetylneuraminyl)-D-galactosyl-D-glucosylceramide => N-Acetyl-D-galactosaminyl-(N-acetylneuraminyl)-D-galactosyl-D-glucosylceramide. D-Galactosyl-N-acetyl-D-galactosaminyl-(N-acetylneuraminyl)-D-galactosyl-D-glucosylceramide + H2O <=> N-Acetyl-D-galactosaminyl-(N-acetylneuraminyl)-D-galactosyl-D-glucosylceramide + D-Galactose (R04633, EC 3.2.1.23). Catalysed by beta-galactosidase: 112706517, 112771157.
* N-Acetyl-D-galactosaminyl-(N-acetylneuraminyl)-D-galactosyl-D-glucosylceramide => GM3. N-Acetyl-D-galactosaminyl-(N-acetylneuraminyl)-D-galactosyl-D-glucosylceramide + H2O <=> GM3 + N-Acetyl-D-galactosamine (R04586, EC 3.2.1.52). Catalysed by hexosaminidase: 112703029, 112712310, 112744846, 112772054, 112776129, 112798136.
* GA1 => GA2. GA1 + H2O <=> GA2 + D-Galactose (R05112, EC 3.2.1.23). Catalysed by beta-galactosidase: 112706517, 112771157.
* GA2 => Lactosylceramide. GA2 + H2O <=> Lactosylceramide + N-Acetyl-D-galactosamine (R03492, EC 3.2.1.52). Catalysed by hexosaminidase: 112703029, 112712310, 112744846, 112772054, 112776129, 112798136.
* D-Glucosylsphingosine => Sphingosine. D-Glucosylsphingosine + H2O <=> D-Glucose + Sphingosine (R13178, EC 3.2.1.45). Catalysed by non-lysosomal glucosylceramidase: 112707951, 112711396, 112771451, 112775750.

The pathway described above: Sphingolipid metabolism - Arachis hypogaea (peanut)
KEGG pathway ahf00600
Class: Metabolism > Lipid metabolism

Modules complete in this genome:
* Sphingosine biosynthesis (M00099)
* Sphingosine degradation (M00100)
* Ceramide biosynthesis (M00094)
